FAD biosynthesis in Brachyspira intermedia PWS/A

Class: Cofactor biosynthesis. Proteins placed by automatic annotation (unreviewed entries).

Sub-pathway: FAD from FMN
Step 1 of 1: FAD synthase (EC 2.7.7.2); riboflavin kinase (EC 2.7.1.26). Genes: ribF (Bint_2118, G0ELF6)
  FMN + ATP + H(+) = FAD + diphosphate [RHEA:17237]
  riboflavin + ATP = FMN + ADP + H(+) [RHEA:14357]
